Phospholipid biosynthesis in Nitrosospira multiformis ATCC 25196

Genome GCF_000196355.1 (Betaproteobacteria); 6 of 8 orthologous groups present.

- PlsC, 1-acyl-sn-glycerol-3-phosphate acyltransferase (COG0204; EC 2.3.1.51): NMUL_RS01080 (WP_049783047.1, 271 aa)
  a 1-acyl-sn-glycero-3-phosphate + an acyl-CoA = a 1,2-diacyl-sn-glycero-3-phosphate + CoA
- CdsA, CDP-diglyceride synthetase (COG0575; EC 2.7.7.41): NMUL_RS03495 (WP_011380019.1, 270 aa)
  a 1,2-diacyl-sn-glycero-3-phosphate + CTP + H(+) = a CDP-1,2-diacyl-sn-glycerol + diphosphate
- Cls, Phosphatidylserine/phosphatidylglycerophosphate/cardiolipin synthase (COG1502; EC 2.7.8.8): NMUL_RS02170 (WP_049783050.1, 350 aa), NMUL_RS07995 (WP_011380857.1, 717 aa), NMUL_RS08985 (WP_011381030.1, 545 aa), NMUL_RS13655 (WP_011381905.1, 197 aa)
  a CDP-1,2-diacyl-sn-glycerol + L-serine = a 1,2-diacyl-sn-glycero-3-phospho-L-serine + CMP + H(+)
- Psd, Phosphatidylserine decarboxylase (COG0688; EC 4.1.1.65): NMUL_RS03595 (WP_011380038.1, 289 aa)
  a 1,2-diacyl-sn-glycero-3-phospho-L-serine + H(+) = a 1,2-diacyl-sn-glycero-3-phosphoethanolamine + CO2
- PgsA, Phosphatidylglycerophosphate synthase (COG0558; EC 2.7.8.5): NMUL_RS02125 (WP_011379766.1, 397 aa), NMUL_RS06680 (WP_011380616.1, 190 aa)
  a CDP-1,2-diacyl-sn-glycerol + sn-glycerol 3-phosphate = a 1,2-diacyl-sn-glycero-3-phospho-(1'-sn-glycero-3'-phosphate) + CMP + H(+)
- PgpA, Phosphatidylglycerophosphatase A (COG1267; EC 3.1.3.27): NMUL_RS00070 (WP_041352672.1, 168 aa)
  a 1,2-diacyl-sn-glycero-3-phospho-(1'-sn-glycero-3'-phosphate) + H2O = a 1,2-diacyl-sn-glycero-3-phospho-(1'-sn-glycerol) + phosphate
Not found in this genome: PlsB (COG2937), PgpB (COG0671)
